# Sulfoquinovose metabolism - Yersinia aldovae
KEGG pathway yal00566
Organism: Yersinia aldovae (Prokaryotes > Bacteria > Enterobacteria > Yersinia)
Genes are placed on KEGG's reference pathway by orthology. The organism may not use every step.
Class: Metabolism > Carbohydrate metabolism

[Sulfoquinovose degradation, sulfoglycolytic Embden-Meyerhof pathway, beta-sulfoquinovose => (S)-DHPS (module M01049, partly present)]
Step 1: 6-Sulfo-beta-D-quinovose => 6-Deoxy-6-sulfo-D-fructose. Reaction R10765. No gene is listed for this step.
Step 2: 6-Deoxy-6-sulfo-D-fructose => 6-Deoxy-6-sulfo-D-fructose 1-phosphate. ATP + 6-Deoxy-6-sulfo-D-fructose <=> ADP + 6-Deoxy-6-sulfo-D-fructose 1-phosphate (R10970, EC 2.7.1.184). Catalysed by sulfofructose kinase: AT01_40.
Step 3: 6-Deoxy-6-sulfo-D-fructose 1-phosphate => (2S)-3-Sulfolactaldehyde. Reaction R10760. No gene is listed for this step.
Step 4: (2S)-3-Sulfolactaldehyde => (2S)-2,3-Dihydroxypropane-1-sulfonate. (2S)-2,3-Dihydroxypropane-1-sulfonate + NAD+ <=> (2S)-3-Sulfolactaldehyde + NADH + H+ (R10719, EC 1.1.1.373). Catalysed by 4-hydroxybutyrate dehydrogenase / sulfolactaldehyde 3-reductase: AT01_41.

[Further reactions]
D-Glucose 1-phosphate => UDP-glucose. UTP + D-Glucose 1-phosphate <=> Diphosphate + UDP-glucose (R00289, EC 2.7.7.9). Catalysed by UTP---glucose-1-phosphate uridylyltransferase: AT01_693.
(2R)-3-Sulfolactate <=> 3-Sulfopyruvate. (2R)-3-Sulfolactate + NAD+ <=> 3-Sulfopyruvate + NADH + H+ (R07136, EC 1.1.1.37). Catalysed by malate dehydrogenase: mdh (AT01_2948).

[Other genes on the map]
AT01_45: glycosyl hydrolases 31 family protein [K15922; EC 3.2.1.199]

[Compounds on the reference map, across all species]
Pyruvate; UDP-glucose; D-Glucose; Sulfite; D-Glucose 1-phosphate; D-Xylulose 5-phosphate; Sulfoacetaldehyde; 2-Hydroxyethanesulfonate; Hydroxyacetone; 3-Sulfopyruvate; HSO3-; (S)-3-Sulfolactate; UDP-6-sulfoquinovose; (2R)-3-Sulfolactate; Sulfoquinovosyldiacylglycerol; Sulfoacetate; (R)-2,3-Dihydroxypropane-1-sulfonate; Sulfoacetyl-CoA; 6-Deoxy-6-sulfo-D-fructose; 6-Deoxy-6-sulfo-D-fructose 1-phosphate; 6-Deoxy-6-sulfo-D-glucono-1,5-lactone; 2-Dehydro-3,6-dideoxy-6-sulfo-D-gluconate; (2S)-3-Sulfolactaldehyde; 6-Deoxy-6-sulfo-D-gluconate; 6-Sulfo-alpha-D-quinovose; 6-Sulfo-beta-D-quinovose; (2S)-2,3-Dihydroxypropane-1-sulfonate; 3-Oxopropane-1-sulfonate; 6-Dehydro-D-glucose; 4-Deoxy-4-sulfo-D-erythrose; 4-Deoxy-4-sulfo-D-erythrulose; 3-Hydroxypropane-1-sulfonate; 3-Sulfopropionyl-CoA; 3-Sulfopropionate; 2-Oxo-3-hydroxypropane-1-sulfonate; 2-Dehydro-3,6-dideoxy-6-sulfo-D-galactonate; 6-Deoxy-6-sulfo-D-galactonate; Sulfofucose; 6-Deoxy-6-sulfo-D-galactono-1,5-lactone

[Related pathways]
Glycolysis / Gluconeogenesis; Taurine and hypotaurine metabolism; Pyruvate metabolism; Propanoate metabolism; Sulfur metabolism
